A KEGG organism pathway
Organism: Aotus nancymaae (Ma's night monkey) (Eukaryotes > Animals > Mammals > Primates)
Genes are placed on KEGG's reference pathway by orthology. The organism may not use every step.

## Interactions and regulation (reference wiring, genes placed by orthology)
- Key: -> activation, -| inhibition, => induced expression, =| repressed expression, --- binding, -+- dissociation, ..> indirect effect, -/- lost interaction, ... state change.
- INS -> INSR
- INSR -> IRS1/IRS2/IRS4
- IRS1/IRS2/IRS4 -> PIK3CB group (PIK3CB, PIK3CA, PIK3CD, PIK3R3, PIK3R2, PIK3R1)
- PIK3CB group -> Phosphatidylinositol-3,4,5-trisphosphate
- Phosphatidylinositol-3,4,5-trisphosphate -> AKT3/AKT2/AKT1
- AKT3/AKT2/AKT1 -> ADCY1 group (ADCY1, ADCY2, ADCY3, ADCY4, ADCY5, ADCY6, ADCY7, ADCY8, ADCY9)
- AKT3/AKT2/AKT1 -| FOXO1/FOXO3 (phosphorylation)
- AKT3/AKT2/AKT1 -> MTOR/RPTOR/AKT1S1 (phosphorylation)
- AKT3/AKT2/AKT1 -> PRKAA2 group (PRKAA2, PRKAA1, PRKAB1, PRKAB2, PRKAG1, PRKAG2, PRKAG3, 105721899 [PRKAG], 105723719 [PRKAG]) (indirect effect)
- ADCY1 group -> 3',5'-Cyclic AMP
- 3',5'-Cyclic AMP -> PRKACB group (PRKACB, PRKACG, PRKACA, 105718960 [PKA], 105731947 [PKA])
- PRKACB group -| FOXO1/FOXO3 (phosphorylation)
- FOXO1/FOXO3 => SOD2; CAT; ATG5
- PRKAA2 group -| MTOR/RPTOR/AKT1S1
- MTOR/RPTOR/AKT1S1 -> RPS6KB1/RPS6KB2/105707993 [RPS6KB] (phosphorylation)
- IGF1 -> IGF1R
- IGF1R -> HRAS group (HRAS, KRAS, NRAS, 105730743 [NRAS])
- HRAS group -> PIK3CB group
- INS/IGF1 -> IGF1R
- IGF1R -> IRS1; PIK3CB group
- IRS1 -> PIK3CB group
- AKT3/AKT2/AKT1 -| FOXO3 (phosphorylation)
- AKT3/AKT2/AKT1 -> MTOR/RPTOR (phosphorylation)
- FOXO3 => SOD2/SOD1; HSPA6 group (HSPA6, HSPA8, CRYAB, 105706364 [HSPA1_6_8], 105706365 [HSPA1_6_8], 105706366 [HSPA1_6_8], 135269890 [HSPA1_6_8], 135278038 [HSPA1_6_8])
- MTOR/RPTOR -> RPS6KB1/RPS6KB2/105707993 [RPS6KB] (phosphorylation)
- MTOR/RPTOR -| EIF4EBP2
- EIF4EBP2 => SOD2/SOD1; HSPA6 group
- SIRT1 -> FOXO1/FOXO3
- PRKAA2 group -| MTOR/RPTOR
- HDAC1/HDAC2 -| SIRT1 (indirect effect)
- INSR -> IRS1; PIK3CB/PIK3CA/PIK3CD
- IRS1 -> PIK3CB/PIK3CA/PIK3CD
- PIK3CB/PIK3CA/PIK3CD -> Phosphatidylinositol-3,4,5-trisphosphate
- RPS6KB1/RPS6KB2/105707993 [RPS6KB] -| FOXA2
- FOXA2 => SOD2; CAT
- FOXO3 => SOD2; CAT
- SIRT1 -> FOXO3

## Genes
- PIK3CB (105716473): phosphatidylinositol 4,5-bisphosphate 3-kinase catalytic subunit beta isoform isoform X1 [K00922; EC 2.7.1.153]
- PIK3CA (105730820): phosphatidylinositol 4,5-bisphosphate 3-kinase catalytic subunit alpha isoform isoform X1 [K00922; EC 2.7.1.153]
- PIK3CD (105731758): phosphatidylinositol 4,5-bisphosphate 3-kinase catalytic subunit delta isoform isoform X1 [K00922; EC 2.7.1.153]
- PIK3R3 (105705018): phosphatidylinositol 3-kinase regulatory subunit gamma isoform X1 [K02649]
- PIK3R2 (105711016): phosphatidylinositol 3-kinase regulatory subunit beta isoform X1 [K02649]
- PIK3R1 (105723946): phosphatidylinositol 3-kinase regulatory subunit alpha isoform X1 [K02649]
- HRAS (105719851): (RefSeq) GTPase HRas [K02833]
- 105706364: heat shock 70 kDa protein 1-like [K03283]
- 105706365: heat shock 70 kDa protein 1A [K03283]
- 105706366: heat shock 70 kDa protein 1A [K03283]
- HSPA6 (105715308): (RefSeq) heat shock 70 kDa protein 6 [K03283]
- HSPA8 (105729485): (RefSeq) heat shock cognate 71 kDa protein [K03283]
- 135269890: heat shock cognate 71 kDa protein-like [K03283]
- 135278038: heat shock cognate 71 kDa protein [K03283]
- CLPB (105720389): ATP-dependent Clp protease ATP-binding subunit ClpB [K03695]
- CAT (105717268): catalase [K03781; EC 1.11.1.6]
- PRKACB (105710314): cAMP-dependent protein kinase catalytic subunit beta isoform X1 [K04345; EC 2.7.11.11]
- PRKACG (105718555): LOW QUALITY PROTEIN: cAMP-dependent protein kinase catalytic subunit gamma [K04345; EC 2.7.11.11]
- 105718960: protein kinase A [K04345; EC 2.7.11.11]
- PRKACA (105720944): cAMP-dependent protein kinase catalytic subunit alpha isoform X1 [K04345; EC 2.7.11.11]
- 105731947: protein kinase A [K04345; EC 2.7.11.11]
- AKT3 (105711102): RAC serine/threonine-protein kinase [K04456; EC 2.7.11.1]
- AKT2 (105723415): RAC serine/threonine-protein kinase [K04456; EC 2.7.11.1]
- AKT1 (105730139): RAC serine/threonine-protein kinase [K04456; EC 2.7.11.1]
- INS (105719893): insulin [K04526]
- INSR (105705813): insulin receptor [K04527; EC 2.7.10.1]
- SOD2 (105716596): superoxide dismutase, Fe-Mn family [K04564; EC 1.15.1.1]
- SOD1 (105713052): superoxide dismutase, Cu-Zn family [K04565; EC 1.15.1.1]
- 105707993: ribosomal protein S6 kinase beta [K04688; EC 2.7.11.1]
- RPS6KB1 (105712459): ribosomal protein S6 kinase beta [K04688; EC 2.7.11.1]
- RPS6KB2 (105717614): ribosomal protein S6 kinase beta [K04688; EC 2.7.11.1]
- IGF1R (105707635): insulin-like growth factor 1 receptor [K05087; EC 2.7.10.1]
- IGF1 (105728706): insulin-like growth factor I isoform X1 [K05459]
- HDAC1 (105709086): histone deacetylase 1/2 [K06067; EC 3.5.1.98]
- HDAC2 (105722715): histone deacetylase 1/2 [K06067; EC 3.5.1.98]
- IRS2 (105709100): insulin receptor substrate 2 [K07187]
- PRKAA2 (105710202): (RefSeq) 5'-AMP-activated protein kinase catalytic subunit alpha-2 [K07198; EC 2.7.11.31]
- PRKAA1 (105722415): (RefSeq) 5'-AMP-activated protein kinase catalytic subunit alpha-1 isoform X1 [K07198; EC 2.7.11.31]
- PRKAB1 (105728555): 5'-AMP-activated protein kinase, regulatory beta subunit [K07199]
- PRKAB2 (105730647): 5'-AMP-activated protein kinase, regulatory beta subunit [K07199]
- PRKAG1 (105709381): 5'-AMP-activated protein kinase, regulatory gamma subunit [K07200]
- PRKAG2 (105711203): 5'-AMP-activated protein kinase, regulatory gamma subunit [K07200]
- PRKAG3 (105712888): 5'-AMP-activated protein kinase, regulatory gamma subunit [K07200]
- 105721899: 5'-AMP-activated protein kinase, regulatory gamma subunit [K07200]
- 105723719: 5'-AMP-activated protein kinase, regulatory gamma subunit [K07200]
- FOXO1 (105729189): forkhead box protein O1 [K07201]
- MTOR (105731780): (RefSeq) serine/threonine-protein kinase mTOR [K07203; EC 2.7.11.1]
- RPTOR (105717526): (RefSeq) regulatory-associated protein of mTOR isoform X1 [K07204]
- KRAS (105720562): (RefSeq) GTPase KRas isoform X1 [K07827]
- NRAS (105727008): (RefSeq) GTPase NRas isoform X1 [K07828]
- 105730743: GTPase HRas-like [K07828]
- FOXA2 (105724655): forkhead box protein A2, hepatocyte nuclear factor 3-beta [K08035]
- ADCY1 (105721461): adenylate cyclase type 1 [K08041; EC 4.6.1.1]
- ADCY2 (105732981): adenylate cyclase type 2 [K08042; EC 4.6.1.1]
- ADCY3 (105717935): adenylate cyclase type 3 isoform X1 [K08043; EC 4.6.1.1]
- ADCY4 (105727843): adenylate cyclase type 4 isoform X1 [K08044; EC 4.6.1.1]
- ADCY5 (105733651): adenylate cyclase type 5 isoform X2 [K08045; EC 4.6.1.1]
- ADCY6 (105709451): adenylate cyclase type 6 isoform X3 [K08046; EC 4.6.1.1]
- ADCY7 (105730804): adenylate cyclase type 7 [K08047; EC 4.6.1.1]
- ADCY8 (105723783): adenylate cyclase type 8 isoform X1 [K08048; EC 4.6.1.1]
- ADCY9 (105709814): adenylate cyclase type 9 isoform X1 [K08049; EC 4.6.1.1]
- ATG5 (105707474): (RefSeq) autophagy protein 5 isoform X1 [K08339]
- FOXO3 (105707455): forkhead box protein O3 [K09408]
- CRYAB (105729629): crystallin, alpha B [K09542]
- SIRT1 (105716686): NAD-dependent protein deacetylase sirtuin 1 [K11411; EC 2.3.1.286]
- IRS1 (105712891): insulin receptor substrate 1 [K16172]
- AKT1S1 (105723240): (RefSeq) proline-rich AKT1 substrate 1 [K16184]
- IRS4 (105716928): insulin receptor substrate 4 [K17446]
- EIF4EBP2 (105722652): eukaryotic translation initiation factor 4E binding protein 2 [K18644]

The pathway described above: Longevity regulating pathway - multiple species - Aotus nancymaae (Ma's night monkey)
KEGG pathway anan04213
Class: Organismal Systems > Aging

Aging is a complex process of accumulation of molecular, cellular, and organ damage, leading to loss of function and increased vulnerability to disease and death. Despite the complexity of aging, recent work has shown that dietary restriction (DR) and genetic down-regulation of nutrient-sensing pathways, namely IIS (insulin/insulin-like growth factor signalling) and TOR (target-of- rapamycin) can substantially increase healthy life span of laboratory model organisms. These nutrient signaling pathways are conserved in various organisms. In worms, flies, and mammals, DR reduces signalling through IIS/TOR pathways, deactivating the PI3K/Akt/TOR intracellular signalling cascade and consequently activating the antiaging FOXO family transcription factor(s). In yeast, the effects of DR on life- span extension are associated with reduced activities of the TOR/Sch9 and Ras/PKA pathways and require the serine-threonine kinase Rim15 and transcription factors Gis1 and Msn2/4. These transcription factors (FOXO, DAF-16, Gis1, and Msn2/4) transactivate genes involved in resistance to oxidative stress, energy metabolism, DNA damage repair, glucose metabolism, autophagy and protection of proteins by chaperones.
